EMBL GEMs Pseudopelagicola gijangensis DSM 100564: Pyrimidine catabolism
Organism: Pseudopelagicola gijangensis DSM 100564
3 reactions and 3 genes.
The model file names no subsystems; reactions are grouped by the subsystem or pathway that their identifiers have in BiGG, VMH, KEGG or MetaCyc, so a group may be only a fragment of its pathway.

1. Dihydropyrimidinase (5,6-dihydrouracil) (DHPM1), EC 3.5.2.2
   5,6-dihydrouracil + H2O -> H+ + N-Carbamoyl-beta-alanine  (cytosol)
   Genes: WP_073248166.1

2. B-ureidopropionase (UPPN), EC 3.5.1.6
   2 H+ + H2O + N-Carbamoyl-beta-alanine -> Beta-Alanine + CO2 + Ammonium  (cytosol)
   Genes: WP_073250820.1

3. Dihydrouracil dehydrogenase (NADP) (DURAD), EC 1.3.1.2
   5,6-dihydrouracil + Nicotinamide adenine dinucleotide phosphate <-> H+ + Nicotinamide adenine dinucleotide phosphate - reduced + Uracil  (cytosol)
   Genes: WP_073250828.1